Folate biosynthesis - Propionimicrobium sp. PCR01-08-3
KEGG pathway prop00790
Organism: Propionimicrobium sp. PCR01-08-3 (Prokaryotes > Bacteria > Actinomycetota > Propionimicrobium)
The steps and any description are KEGG's general ones. This genome's genes are matched to them by orthology.
Class: Metabolism > Metabolism of cofactors and vitamins

Tetrahydrofolate biosynthesis, GTP => THF (module M00126, partly present)
1) GTP => Formamidopyrimidine nucleoside triphosphate. GTP + H2O <=> Formamidopyrimidine nucleoside triphosphate (R00428, EC 3.5.4.16). Catalysed by GTP cyclohydrolase IA: folE (QQ658_11155).
2) Formamidopyrimidine nucleoside triphosphate => 2,5-Diaminopyrimidine nucleoside triphosphate. Formamidopyrimidine nucleoside triphosphate + H2O <=> 2,5-Diaminopyrimidine nucleoside triphosphate + Formate (R05046, EC 3.5.4.16). Catalysed by GTP cyclohydrolase IA: folE.
3) 2,5-Diaminopyrimidine nucleoside triphosphate <=> 2,5-Diamino-6-(5'-triphosphoryl-3',4'-trihydroxy-2'-oxopentyl)-amino-4-oxopyrimidine (R05048, EC 3.5.4.16). Catalysed by GTP cyclohydrolase IA: folE.
4) 2,5-Diamino-6-(5'-triphosphoryl-3',4'-trihydroxy-2'-oxopentyl)-amino-4-oxopyrimidine => 7,8-Dihydroneopterin 3'-triphosphate. 7,8-Dihydroneopterin 3'-triphosphate + H2O <=> 2,5-Diamino-6-(5'-triphosphoryl-3',4'-trihydroxy-2'-oxopentyl)-amino-4-oxopyrimidine (R04639, EC 3.5.4.16). Catalysed by GTP cyclohydrolase IA: folE.
5) 7,8-Dihydroneopterin 3'-triphosphate => Dihydroneopterin phosphate. Reaction R04638. No gene is listed for this step.
6) Dihydroneopterin phosphate => 7,8-Dihydroneopterin. Reaction R04621. No gene is listed for this step.
7) 7,8-Dihydroneopterin => 6-(Hydroxymethyl)-7,8-dihydropterin. 7,8-Dihydroneopterin <=> Glycolaldehyde + 6-(Hydroxymethyl)-7,8-dihydropterin (R03504, EC 4.1.2.25). Catalysed by 7,8-dihydroneopterin aldolase/epimerase/oxygenase: folB (QQ658_11145).
8) 6-(Hydroxymethyl)-7,8-dihydropterin => 6-Hydroxymethyl-7,8-dihydropterin diphosphate. ATP + 6-(Hydroxymethyl)-7,8-dihydropterin <=> AMP + 6-Hydroxymethyl-7,8-dihydropterin diphosphate (R03503, EC 2.7.6.3). Catalysed by 2-amino-4-hydroxy-6-hydroxymethyldihydropteridine diphosphokinase: folK (QQ658_11140).
9) From the product of step 7: 6-(Hydroxymethyl)-7,8-dihydropterin => Dihydropteroate. 6-(Hydroxymethyl)-7,8-dihydropterin + 4-Aminobenzoate <=> Dihydropteroate + H2O (R03066, EC 2.5.1.15). Catalysed by dihydropteroate synthase: folP (QQ658_11150).
10) From the product of step 8: 6-Hydroxymethyl-7,8-dihydropterin diphosphate => Dihydropteroate. 6-Hydroxymethyl-7,8-dihydropterin diphosphate + 4-Aminobenzoate <=> Diphosphate + Dihydropteroate (R03067, EC 2.5.1.15). Catalysed by dihydropteroate synthase: folP.
11) Dihydropteroate => Dihydrofolate. ATP + Dihydropteroate + L-Glutamate <=> ADP + Orthophosphate + Dihydrofolate (R02237, EC 6.3.2.12, 6.3.2.17). Catalysed by dihydrofolate synthase / folylpolyglutamate synthase: QQ658_03905.
12) Dihydrofolate <=> Tetrahydrofolate. Tetrahydrofolate + NAD+ <=> Dihydrofolate + NADH + H+ (R00936, EC 1.5.1.3). Catalysed by dihydrofolate reductase: QQ658_03035. Alternatively: Tetrahydrofolate + NADP+ <=> Dihydrofolate + NADPH + H+ (R00939, EC 1.5.1.3). Catalysed by dihydrofolate reductase: QQ658_03035.

Further reactions
* Adenylated molybdopterin => Molybdoenzyme molybdenum cofactor. Adenylated molybdopterin + Molybdate <=> Molybdoenzyme molybdenum cofactor + AMP + H2O (R09735, EC 2.10.1.1). Catalysed by molybdopterin molybdotransferase: QQ658_00545.
* 7,8-Dihydroneopterin => 7,8-Dihydroxanthopterin. 7,8-Dihydroneopterin + Oxygen <=> 7,8-Dihydroxanthopterin + Formate + Glycolaldehyde (R11037, EC 1.13.11.81). Catalysed by 7,8-dihydroneopterin aldolase/epimerase/oxygenase: folB.
* 7,8-Dihydroneopterin <=> 7,8-Dihydromonapterin (R11073, EC 5.1.99.8). Catalysed by 7,8-dihydroneopterin aldolase/epimerase/oxygenase: folB.
* Dihydrofolate <=> Folate. Dihydrofolate + NAD+ <=> Folate + NADH + H+ (R02235, EC 1.5.1.3). Catalysed by dihydrofolate reductase: QQ658_03035.
* Folate => Tetrahydrofolate. Tetrahydrofolate + 2 NAD+ <=> Folate + 2 NADH + 2 H+ (R00937, EC 1.5.1.3). Catalysed by dihydrofolate reductase: QQ658_03035.
* Tetrahydrofolate <=> THF-L-glutamate. ATP + Tetrahydrofolate + L-Glutamate <=> ADP + Orthophosphate + THF-L-glutamate (R00942, EC 6.3.2.17). Catalysed by dihydrofolate synthase / folylpolyglutamate synthase: QQ658_03905.
* Folate => Tetrahydrofolate. Tetrahydrofolate + 2 NADP+ <=> Folate + 2 NADPH + 2 H+ (R00940, EC 1.5.1.3). Catalysed by dihydrofolate reductase: QQ658_03035.
* Dihydrofolate <=> Folate. Dihydrofolate + NADP+ <=> Folate + NADPH + H+ (R02236, EC 1.5.1.3). Catalysed by dihydrofolate reductase: QQ658_03035.
* 4a-Hydroxytetrahydrobiopterin => Dihydrobiopterin. 4a-Hydroxytetrahydrobiopterin <=> Dihydrobiopterin + H2O (R04734, EC 4.2.1.96). Catalysed by 4a-hydroxytetrahydrobiopterin dehydratase: QQ658_13525.
* 7,8-Dihydrobiopterin => Tetrahydrobiopterin. Tetrahydrobiopterin + NADP+ <=> 7,8-Dihydrobiopterin + NADPH + H+ (R11765, EC 1.5.1.3). Catalysed by dihydrofolate reductase: QQ658_03035.
* Chorismate => 4-Amino-4-deoxychorismate. Chorismate + L-Glutamine <=> 4-Amino-4-deoxychorismate + L-Glutamate (R01716, EC 2.6.1.85). Catalysed by para-aminobenzoate synthetase component II: QQ658_14945.
* 4-Amino-4-deoxychorismate => 4-Aminobenzoate. 4-Amino-4-deoxychorismate <=> 4-Aminobenzoate + Pyruvate (R05553, EC 4.1.3.38). Catalysed by 4-amino-4-deoxychorismate lyase: QQ658_10255.
* THF-polyglutamate <=> THF-polyglutamate. ATP + THF-polyglutamate(n) + L-Glutamate <=> ADP + Orthophosphate + THF-polyglutamate(n+1) (R04241, EC 6.3.2.17). Catalysed by dihydrofolate synthase / folylpolyglutamate synthase: QQ658_03905.

Compounds on the reference map, across all species
GTP; Tetrahydrofolate; 5-Phospho-alpha-D-ribose 1-diphosphate; 4-Hydroxybenzoate; Chorismate; Glycolaldehyde; Dihydrobiopterin; Tetrahydrobiopterin; Dihydrofolate; Folate; 4-Aminobenzoate; Sepiapterin; Dihydropteroate; 5,6,7,8-Tetrahydromethanopterin; 6-(Hydroxymethyl)-7,8-dihydropterin; 2,5-Diamino-6-(5-phospho-D-ribosylamino)pyrimidin-4(3H)-one; Pyrimidodiazepine; 7,8-Dihydrobiopterin; THF-polyglutamate; 6-Pyruvoyltetrahydropterin; 6-Lactoyl-5,6,7,8-tetrahydropterin; 6-Hydroxymethyl-7,8-dihydropterin diphosphate; 7,8-Dihydroneopterin; 7,8-Dihydroneopterin 3'-triphosphate; Formamidopyrimidine nucleoside triphosphate; 2,5-Diaminopyrimidine nucleoside triphosphate; Molybdopterin; Dihydroneopterin phosphate; Neopterin; 7,8-Dihydromethanopterin; 2,5-Diamino-6-(5'-triphosphoryl-3',4'-trihydroxy-2'-oxopentyl)-amino-4-oxopyrimidine; Biopterin; THF-L-glutamate; 4-Amino-4-deoxychorismate; 4a-Hydroxytetrahydrobiopterin; 7-Cyano-7-carbaguanine; 7-Aminomethyl-7-carbaguanine; Molybdoenzyme molybdenum cofactor; Precursor Z; Tetrahydrosarcinapterin; Adenylated molybdopterin; Guanylyl molybdenum cofactor; 6-Carboxy-5,6,7,8-tetrahydropterin; 7-Carboxy-7-carbaguanine; L-threo-Tetrahydrobiopterin; 4-(beta-D-Ribofuranosyl)aniline 5'-phosphate; N-[(7,8-Dihydropterin-6-yl)methyl]-4-(beta-D-ribofuranosyl)aniline 5'-phosphate; 7,8-Dihydroneopterin 2'-phosphate; 7,8-Dihydroneopterin 2',3'-cyclic phosphate; 5,6,7,8-Tetrahydromonapterin; 7,8-Dihydromonapterin; 7,8-Dihydroxanthopterin; 7,8-Dihydromonapterin 3'-triphosphate; 4-(beta-D-Ribofuranosyl)phenol 5'-phosphate; (8S)-3',8-Cyclo-7,8-dihydroguanosine 5'-triphosphate; Cytidylyl molybdenum cofactor; Thio-molybdenum cofactor; 6-(1'-Hydroxy-2'-oxopropyl)-tetrahydropterin

Related pathways
* Purine metabolism; Benzoate degradation; Phenylalanine, tyrosine and tryptophan biosynthesis; One carbon pool by folate; Methane metabolism
